Organism: Cavia porcellus. Proteins placed by automatic annotation (unreviewed entries).

Sub-pathway: L-asparagine from L-aspartate (L-Gln route)
Step 1 of 1: asparagine synthase (glutamine-hydrolyzing) (EC 6.3.5.4). Genes: LOC100713960 (H0VFI5), LOC100713681 (A0A286XXZ6)
  L-aspartate + L-glutamine + ATP + H2O = L-asparagine + L-glutamate + AMP + diphosphate + H(+) [RHEA:12228]

Pathway: L-asparagine biosynthesis (amino-acid biosynthesis) in Cavia porcellus.
